Protein homeostasis > ubiquitin-proteasome system > ubiquitin-fold protein conjugation > Cullin-based ubiquitylation complexes > CUL4-DDB1 E3 ubiquitin ligase complexes > substrate adaptor activities > substrate adaptor (OZS3)
Asparagus officinalis, MapMan bin assignment (PLAZA 5.0)

Identifier: 19.2.2.8.3.4.1
Parent bin: Protein homeostasis > ubiquitin-proteasome system > ubiquitin-fold protein conjugation > Cullin-based ubiquitylation complexes > CUL4-DDB1 E3 ubiquitin ligase complexes > substrate adaptor activities

Genes assigned to this bin (1):
- evm.TU.AsparagusV1_04.246.V1.1
